23S rRNA modification in Mycolicibacter sinensis JDM601

Genome GCF_000214155.1 (Actinomycetota); 2 of 12 orthologous groups present.

- RlmN, 23S rRNA A2503 and tRNA A37 adenine C2-methylase RlmN (COG0820; EC 2.1.1.192): JDM601_RS13060 (WP_013829527.1, 369 aa)
  (1) adenosine(2503) in 23S rRNA + 2 reduced [2Fe-2S]-[ferredoxin] + 2 S-adenosyl-L-methionine = 2-methyladenosine(2503) in 23S rRNA + 5'-deoxyadenosine + L-methionine + 2 oxidized [2Fe-2S]-[ferredoxin] + S-adenosyl-L-homocysteine. (2) adenosine(37) in tRNA + 2 reduced [2Fe-2S]-[ferredoxin] + 2 S-adenosyl-L-methionine = 2-methyladenosine(37) in tRNA + 5'-deoxyadenosine + L-methionine + 2 oxidized [2Fe-2S]-[ferredoxin] + S-adenosyl-L-homocysteine
- RluA, 23S rRNA- or tRNA-specific pseudouridine synthase RluA (COG0564; EC 5.4.99.28;EC 5.4.99.29): JDM601_RS11000 (WP_081465526.1, 306 aa)
  uridine(32) in tRNA = pseudouridine(32) in tRNA; uridine(746) in 23S rRNA = pseudouridine(746) in 23S rRNA
Not found in this genome: RlmE (COG0293), RlmF (COG3129), RlmH (COG1576), RlmJ (COG2961), RlmK (COG1092), RlmL (COG0116), RlmM (COG2933), RlhA (COG0826), MrnC (COG1939), YhaM (COG3481)
